A KEGG organism pathway
Organism: Acinetobacter junii (Prokaryotes > Bacteria > other Gammaproteobacteria > Acinetobacter)
The steps and any description are KEGG's general ones. This genome's genes are matched to them by orthology.
Only part of this genome's gene assignments is listed here.

Reactions
  4-Chlorocatechol => 3-Chloro-cis,cis-muconate. 4-Chlorocatechol + Oxygen <=> 3-Chloro-cis,cis-muconate (R04258, EC 1.13.11.1). Catalysed by catechol 1,2-dioxygenase: BVL33_09955.
  Tetrachlorocatechol => Tetrachloro-cis,cis-muconate. Tetrachlorocatechol + Oxygen <=> Tetrachloro-cis,cis-muconate (R09134, EC 1.13.11.1). Catalysed by catechol 1,2-dioxygenase: BVL33_09955.

This pathway is Chlorocyclohexane and chlorobenzene degradation - Acinetobacter junii.
KEGG pathway ajn00361
Class: Metabolism > Xenobiotics biodegradation and metabolism
